Cellular respiration > oxidative phosphorylation > NADH dehydrogenase complex > module N (electron input) > component NQO1
Zea mays, MapMan bin assignment (PLAZA 5.0)

Identifier: 2.4.1.1.1
Parent bin: Cellular respiration > oxidative phosphorylation > NADH dehydrogenase complex > module N (electron input)

Genes assigned to this bin (2):
- LOC100282384 (NADH-ubiquinone oxidoreductase 51 kDa subunit)
- LOC100273176 (uncharacterized LOC100273176)
